MapMan bin: RNA biosynthesis > RNA polymerase III-dependent transcription > TFIIIf transcription factor heterodimer
Species: Solanum lycopersicum
Database: MapMan bin assignment (MapMan store resource 539)
Identifier: 15.4.6
Parent bin: RNA biosynthesis > RNA polymerase III-dependent transcription
Child terms with annotated genes: RNA biosynthesis > RNA polymerase III-dependent transcription > TFIIIf transcription factor heterodimer > small subunit NRPC15 (2); RNA biosynthesis > RNA polymerase III-dependent transcription > TFIIIf transcription factor heterodimer > large subunit NRPC14 (2)

RNA biosynthesis > RNA polymerase III-dependent transcription > TFIIIf transcription factor heterodimer > small subunit NRPC15 (2):
LOC101252245 LOC101256904

RNA biosynthesis > RNA polymerase III-dependent transcription > TFIIIf transcription factor heterodimer > large subunit NRPC14 (2):
- LOC101254492 (uncharacterized LOC101254492)
- LOC101251183 (uncharacterized LOC101251183)
